Path2Models BMID000000140997: Reactions with no subsystem (part 3 of 5)
Organism: Accumulibacter phosphatis (strain UW-1)
758 reactions and 572 genes.

312. MNXR22320_i, EC 1.1.1.35
   H(+) + NADH(2-) + 3,24-dioxocholest-4-en-26-oyl-CoA <=> NAD(+) + 24-hydroxy-3-oxocholest-4-en-26-oyl-CoA  (intracellular)
   Genes: MetaCyc_GHXL_3489_MONOMER or MetaCyc_GHXL_3492_MONOMER

313. MNXR22324_i, EC 1.1.1.35
   H(+) + NADH(2-) + 3,22-dioxochol-4-en-24-oyl-CoA <=> NAD(+) + 22-hydroxy-3-oxochol-4-en-24-oyl-CoA  (intracellular)
   Genes: MetaCyc_GHXL_3489_MONOMER or MetaCyc_GHXL_3492_MONOMER

314. 3-methyl-2-oxobutanoate:NAD+ oxidoreductase (CoA-mehtylpropanoylating), EC 1.2.1.25
   CoA + 3-methyl-2-oxobutanoate + NAD(+) <=> NADH(2-) + CO(2) + isobutyryl-CoA  (intracellular)
   Genes: MetaCyc_GHXL_1252_MONOMER

315. MNXR63792_i, EC 2.3.1.41
   H(+) + a butyryl-[acp] + malonyl-CoA <=> CoA + CO(2) + a 3-oxo-hexanoyl-[acp]  (intracellular)
   Genes: MetaCyc_GHXL_382_MONOMER or MetaCyc_GHXL_987_MONOMER or MetaCyc_GHXL_1542_MONOMER

316. MNXR37880_i, EC 2.3.1.41
   CO(2) + a 3-oxo-hexanoyl-[acp] + holo-[acyl-carrier protein] <=> a butyryl-[acp] + a malonyl-[acp]  (intracellular)
   Genes: MetaCyc_GHXL_987_MONOMER or MetaCyc_GHXL_1542_MONOMER

317. MNXR23948_i, EC 1.3.1.9
   H(+) + NADH(2-) + a crotonyl-[acp] <=> a butyryl-[acp] + NAD(+)  (intracellular)

318. MNXR61473_i, EC 1.8.1.4
   H(+) + NADH(2-) + a [lipoyl-carrier protein] N6-lipoyl-L-lysine <=> a [lipoyl-carrier protein] N6-dihydrolipoyl-L-lysine + NAD(+)  (intracellular)
   Genes: MetaCyc_GHXL_1848_MONOMER or MetaCyc_GHXL_2414_MONOMER or MetaCyc_GHXL_4294_MONOMER

319. MNXR22917_i, EC 1.8.1.4
   H(+) + NADH(2-) + a [2-oxoglutarate dehydrogenase E2 protein] N6-lipoyl-L-lysine <=> a [2-oxoglutarate dehydrogenase E2 protein] N6-dihydrolipoyl-L-lysine + NAD(+)  (intracellular)

320. MNXR63852_i, EC 2.3.1.61
   H(+) + a [2-oxoglutarate dehydrogenase E2 protein] N6-dihydrolipoyl-L-lysine + succinyl-CoA <=> CoA + a [2-oxoglutarate dehydrogenase E2 protein] N6-S-succinyldihydrolipoyl-L-lysine  (intracellular)
   Genes: MetaCyc_GHXL_2413_MONOMER or MetaCyc_GHXL_1847_MONOMER

321. MNXR19607_i, EC 1.2.4.2
   2 H(+) + a [2-oxoglutarate dehydrogenase E2 protein] N6-lipoyl-L-lysine + 2-oxoglutarate <=> a [2-oxoglutarate dehydrogenase E2 protein] N6-S-succinyldihydrolipoyl-L-lysine + CO(2)  (intracellular)
   Genes: MetaCyc_GHXL_2412_MONOMER

322. MNXR62641_i, EC 2.5.1.3
   2 H(+) + 2-Methyl-4-amino-5-hydroxymethylpyrimidine diphosphate + (R,Z)- 2-(2-carboxy-4-methylthiazol-5(2H)-ylidene)ethyl phosphate <=> diphosphate(3-) + CO(2) + thiamine(1+) monophosphate(2-)  (intracellular)
   Genes: MetaCyc_GHXL_3616_MONOMER

323. MNXR64071_i, EC 2.3.1.179
   a malonyl-[acp] + a cis,cis-delta19-37-C56:2-[acp] <=> a cis,cis-delta21,39-3-oxo-C58:2-[acp] + CO(2) + holo-[acyl-carrier protein]  (intracellular)
   Genes: MetaCyc_GHXL_371_MONOMER

324. MNXR64088_i, EC 2.3.1.179
   a cis,cis-delta5,17-C36:2-[acp] + a malonyl-[acp] <=> a cis,cis-delta7,19-3-oxo-C38:2-[acp] + CO(2) + holo-[acyl-carrier protein]  (intracellular)
   Genes: MetaCyc_GHXL_371_MONOMER

325. MNXR64040_i, EC 1.1.1.100
   H(+) + a cis,cis-delta7,19-3-oxo-C38:2-[acp] + NADPH <=> a cis,cis-delta7,19-3-hydroxyC38:2-[acp] + NADP(+)  (intracellular)
   Genes: MetaCyc_GHXL_1544_MONOMER

326. MNXR21510_i, EC 1.1.1.100
   H(+) + a 3-oxo-pimelyl-[acp] methyl ester + NADPH <=> a 3R-hydroxypimelyl-[acp] methyl ester + NADP(+)  (intracellular)
   Genes: MetaCyc_GHXL_1544_MONOMER

327. MNXR21511_i, EC 4.2.1.59
   a 3R-hydroxypimelyl-[acp] methyl ester <=> an enoylpimelyl-[acp] methyl ester + H2O  (intracellular)

328. hexadecanal:NADP+ delta2-oxidoreductase, EC 1.3.1.27
   H(+) + trans-hexadec-2-enal + NADPH <=> NADP(+) + hexadecanal  (intracellular)
   Genes: MetaCyc_GHXL_1109_MONOMER or MetaCyc_GHXL_4088_MONOMER

329. MNXR19616_i, EC 1.1.1.100
   H(+) + NADPH + a 3-oxoacyl-[acp] <=> NADP(+) + a (3R)-3-hydroxyacyl-[acyl-carrier protein]  (intracellular)
   Genes: MetaCyc_GHXL_1544_MONOMER

330. MNXR19611_i, EC 4.2.1.59
   H2O + a trans-2-enoyl-[acyl-carrier protein] <=> a (3R)-3-hydroxyacyl-[acyl-carrier protein]  (intracellular)

331. MNXR24132_i, EC 1.3.1.10
   H(+) + a trans-Δ3-cis-Δ5-dodecenoyl-[acp] + NADPH <=> a cis-Δ5-dodecenoyl-[acp] + NADP(+)  (intracellular)

332. MNXR37315_i, EC 2.3.1.41
   a 3-oxo-cis-Δ7-tetradecenoyl-[acp] + CO(2) + holo-[acyl-carrier protein] <=> a cis-Δ5-dodecenoyl-[acp] + a malonyl-[acp]  (intracellular)
   Genes: MetaCyc_GHXL_382_MONOMER or MetaCyc_GHXL_987_MONOMER or MetaCyc_GHXL_1542_MONOMER

333. MNXR64048_i, EC 2.3.1.179
   a cis,cis-delta5,23-C42:2-[acp] + a malonyl-[acp] <=> a cis,cis-delta7,25-3-oxo-C44:2-[acp] + CO(2) + holo-[acyl-carrier protein]  (intracellular)
   Genes: MetaCyc_GHXL_371_MONOMER

334. MNXR64056_i, EC 1.1.1.100
   H(+) + a cis,cis-delta7,25-3-oxo-C44:2-[acp] + NADPH <=> a cis,cis-delta7,25-3-hydroxyC44:2-[acp] + NADP(+)  (intracellular)
   Genes: MetaCyc_GHXL_1544_MONOMER

335. n-alkanal:NADP+ 2-oxidoreductase, EC 1.3.1.74
   H(+) + a 2-alkenal + NADPH <=> an n-alkanal + NADP(+)  (intracellular)
   Genes: MetaCyc_GHXL_1109_MONOMER or MetaCyc_GHXL_4088_MONOMER

336. RXN-13991
   a 7,8-dihydroxy-long-chain acyl-[acp]: + dioxygen + a reduced flavodoxin <=> 7-oxoheptanoyl-[acyl-carrier-protein]: + an n-alkanal + 2 H2O + an oxidized flavodoxin  (intracellular)

337. RXN-13834
   acyl-[acyl-carrier protein] + 2 a reduced flavodoxin + 3 dioxygen <=> a pimelyl-[acp] + an n-alkanal + 2 an oxidized flavodoxin + 3 H2O + H(+)  (intracellular)

338. RXN-13837
   7-oxoheptanoyl-[acyl-carrier-protein]: + an oxidized flavodoxin + H2O <=> a pimelyl-[acp] + a reduced flavodoxin + H(+)  (intracellular)

339. MNXR24366_i
   H2O + dGTP(3-) + an oxidized flavodoxin <=> a reduced flavodoxin + GTP  (intracellular)

340. MNXR24365_i
   H2O + dATP + an oxidized flavodoxin <=> ATP + a reduced flavodoxin  (intracellular)

341. RXN-13836
   a 7-hydroxy-long-chain acyl-[acp]: + a reduced flavodoxin + dioxygen <=> a 7,8-dihydroxy-long-chain acyl-[acp]: + an oxidized flavodoxin + H2O  (intracellular)

342. RXN-13835
   acyl-[acyl-carrier protein] + a reduced flavodoxin + dioxygen <=> a 7-hydroxy-long-chain acyl-[acp]: + an oxidized flavodoxin + H2O  (intracellular)

343. MNXR24363_i
   H2O + dCTP(3-) + an oxidized flavodoxin <=> a reduced flavodoxin + CTP(3-)  (intracellular)

344. MNXR24364_i
   H2O + an oxidized flavodoxin + dUTP(3-) <=> UTP (3-) + a reduced flavodoxin  (intracellular)

345. MNXR24870_i, EC 2.7.7.59
   diphosphate(3-) + a uridylylated PII protein <=> a PII protein + UTP (3-)  (intracellular)
   Genes: MetaCyc_GHXL_2905_MONOMER or MetaCyc_GHXL_3915_MONOMER

346. MNXR63932_i, EC 2.7.7.41
   H(+) + a 1,2-diacylglycerol-3-phosphate + CTP(3-) <=> diphosphate(3-) + a CDP-2,3,4-saturated-diacylglycerol  (intracellular)
   Genes: MetaCyc_GHXL_2887_MONOMER or MetaCyc_GHXL_2898_MONOMER

347. MNXR21418_i, EC 2.7.7.80
   a carboxy-adenylated small subunit of molybdopterin synthase + diphosphate(3-) <=> a small subunit of molybdopterin synthase + ATP  (intracellular)

348. MNXR63500_i, EC 2.8.1.12
   2 a small subunit of molybdopterin synthase + molybdopterin(3-) <=> 2 a thiocarboxylated small subunit of molybdopterin synthase + precursor Z + H2O  (intracellular)
   Genes: MetaCyc_GHXL_3300_MONOMER

349. MNXR22178_i, EC 2.8.1.11
   a carboxy-adenylated small subunit of molybdopterin synthase + an [L-cysteine desulfurase]-S-sulfanyl-L-cysteine <=> a thiocarboxylated small subunit of molybdopterin synthase + AMP + an L-cysteine desulfurase  (intracellular)

350. MNXR24160_i, EC 2.8.1.7
   L-cysteine zwitterion + an L-cysteine desulfurase <=> L-alanine zwitterion + an [L-cysteine desulfurase]-S-sulfanyl-L-cysteine  (intracellular)
   Genes: MetaCyc_GHXL_2032_MONOMER or MetaCyc_GHXL_4407_MONOMER

351. MNXR22265_i
   AMP + an L-cysteine desulfurase + a thiocarboxy-adenylated-[ThiS-Protein] <=> an [L-cysteine desulfurase]-S-sulfanyl-L-cysteine + a carboxy-adenylated-[ThiS sulfur-carrier protein]  (intracellular)

352. MNXR24017_i, EC 2.7.7.73
   diphosphate(3-) + a carboxy-adenylated-[ThiS sulfur-carrier protein] <=> a ThiS sulfur-carrier protein + ATP  (intracellular)

353. MNXR24802_i, EC 2.8.1.10
   2-iminoacetate + 1-deoxy-D-xylulose 5-phosphate(2-) + a thiocarboxy-adenylated-[ThiS-Protein] <=> a ThiS sulfur-carrier protein + 2 H2O + (R,Z)- 2-(2-carboxy-4-methylthiazol-5(2H)-ylidene)ethyl phosphate  (intracellular)
   Genes: MetaCyc_GHXL_951_MONOMER

354. MNXR24016_i
   a ThiI sulfur-carrier protein + AMP + a thiocarboxy-adenylated-[ThiS-Protein] <=> a [ThiI sulfur-carrier protein]-S-sulfanylcysteine + a carboxy-adenylated-[ThiS sulfur-carrier protein]  (intracellular)

355. MNXR49832_i, EC 2.8.1.7
   L-cysteine zwitterion + a [ThiI sulfur-carrier protein]-L-cysteine <=> a [ThiI sulfur-carrier protein]-S-sulfanylcysteine + L-alanine zwitterion  (intracellular)
   Genes: MetaCyc_GHXL_2032_MONOMER

356. MNXR9544_i, EC 4.1.99.18
   diphosphate(3-) + precursor Z <=> GTP  (intracellular)
   Genes: MetaCyc_GHXL_2841_MONOMER

357. MNXR63502_i, EC 2.7.7.75
   H(+) + ATP + molybdopterin(3-) <=> diphosphate(3-) + adenylyl-molybdopterin  (intracellular)
   Genes: MetaCyc_GHXL_563_MONOMER

358. adenylyl-molybdopterin:molybdate molybdate transferase (AMP-forming), EC 2.10.1.1
   H(+) + molybdic acid + adenylyl-molybdopterin <=> 3 H(+) + AMP + H2O + MoO2-molybdopterin cofactor  (intracellular)
   Genes: MetaCyc_GHXL_3302_MONOMER

359. MNXR63860_i, EC 2.7.7.77
   H(+) + MoO2-molybdopterin cofactor + GTP <=> diphosphate(3-) + Mo(VI)-molybdopterin guanine dinucleotide  (intracellular)
   Genes: MetaCyc_GHXL_3303_MONOMER or MetaCyc_GHXL_3381_MONOMER

360. MNXR14612_i, EC 2.7.7.48, 2.7.7.6
   diphosphate(3-) + RNA <=> RNA + ribonucleoside triphosphate  (intracellular)
   Genes: MetaCyc_GHXL_3498_MONOMER or MetaCyc_GHXL_3529_MONOMER or MetaCyc_GHXL_3530_MONOMER

361. MNXR61660_i, EC 3.1.27.1, 3.1.27.5
   RNA + H2O <=> a 3' phosphooligonucleotide + nucleoside 3'-phosphate  (intracellular)
   Genes: MetaCyc_GHXL_286_MONOMER

362. MNXR17217_i, EC 2.7.7.56, 2.7.7.8
   RNA + ribonucleoside diphosphate <=> RNA + phosphate  (intracellular)
   Genes: MetaCyc_GHXL_945_MONOMER or MetaCyc_GHXL_3383_MONOMER

363. MNXR36946_i, EC 3.6.1.19
   H2O + ribonucleoside triphosphate <=> H(+) + diphosphate(3-) + a nucleoside monophosphate  (intracellular)
   Genes: MetaCyc_GHXL_360_MONOMER

364. MNXR37944_i, EC 3.1.13.1
   a tRNA precursor with a 5' extension and a long 3' trailer <=> a tRNA precursor with a 5' extension + a nucleoside monophosphate  (intracellular)
   Genes: MetaCyc_GHXL_286_MONOMER or MetaCyc_GHXL_3949_MONOMER

365. MNXR38001_i, EC 3.1.13.5
   a tRNA precursor with a 5' extension and a short 3' extension <=> a tRNA precursor with a 5' extension + a nucleoside monophosphate  (intracellular)

366. MNXR24308_i, EC 3.1.26.5
   a tRNA precursor with a 5' extension <=> a single-stranded RNA + an uncharged tRNA  (intracellular)
   Genes: MetaCyc_GHXL_4516_MONOMER

367. MNXR19663_i, EC 3.1.26.3
   RNase III mRNA processing substrate <=> RNase III processing product mRNA + 2 a single-stranded RNA  (intracellular)
   Genes: MetaCyc_GHXL_1556_MONOMER

368. MNXR19665_i, EC 3.1.26.5
   a tRNA precursor with a 5' extension and a short 3' extension <=> a single-stranded RNA + a tRNA precursor with a short 3' extension  (intracellular)
   Genes: MetaCyc_GHXL_4516_MONOMER

369. MNXR38002_i, EC 3.1.13.5
   a tRNA precursor with a short 3' extension <=> an uncharged tRNA + a nucleoside monophosphate  (intracellular)

370. MNXR38000_i, EC 2.7.7.56
   ribonucleoside diphosphate + an uncharged tRNA <=> a tRNA precursor with a short 3' extension + phosphate  (intracellular)
   Genes: MetaCyc_GHXL_945_MONOMER

371. MNXR37998_i, EC 3.1.13.1
   a tRNA precursor with a 5' extension and a long 3' trailer <=> a tRNA precursor with a 5' extension and a short 3' extension + a nucleoside monophosphate  (intracellular)
   Genes: MetaCyc_GHXL_286_MONOMER or MetaCyc_GHXL_3949_MONOMER

372. MNXR24313_i, EC 3.1.26.12
   a polycistronic tRNA precursor <=> a tRNA precursor with a 5' extension and a short 3' extension + a polycistronic tRNA precursor  (intracellular)

373. MNXR37999_i, EC 2.7.7.56
   ribonucleoside diphosphate + a tRNA precursor with a 5' extension <=> a tRNA precursor with a 5' extension and a short 3' extension + phosphate  (intracellular)
   Genes: MetaCyc_GHXL_945_MONOMER

374. MNXR24306_i, EC 3.1.26.12
   a polycistronic tRNA precursor <=> a polycistronic tRNA precursor + a tRNA precursor with a 5' extension and a long 3' trailer  (intracellular)

375. MNXR38004_i, EC 3.1.13.1
   a nucleoside monophosphate <=> mutated tRNA  (intracellular)
   Genes: MetaCyc_GHXL_286_MONOMER or MetaCyc_GHXL_3949_MONOMER

376. MNXR61637_i, EC 3.1.11.6
   H2O + single-stranded DNA <=> a single-stranded oligodeoxyribonucleotide + a nucleoside monophosphate  (intracellular)
   Genes: MetaCyc_GHXL_4148_MONOMER or MetaCyc_GHXL_122_MONOMER

377. MNXR36848_i, EC 3.1.13.1
   a nucleoside monophosphate <=> RNase II degradation substrate mRNA  (intracellular)
   Genes: MetaCyc_GHXL_286_MONOMER or MetaCyc_GHXL_3949_MONOMER

378. 5'-ribonucleotide phosphohydrolase, EC 3.1.3.31, 3.1.3.5
   H2O + a nucleoside monophosphate <=> ribonucleoside + phosphate  (intracellular)
   Genes: MetaCyc_GHXL_1892_MONOMER or MetaCyc_GHXL_1904_MONOMER

379. MNXR62054_i, EC 3.6.1.9
   H2O + a dinucleotide (nucleic acid) <=> 2 H(+) + 2 a nucleoside monophosphate  (intracellular)
   Genes: MetaCyc_GHXL_4382_MONOMER

380. MNXR61655_i, EC 3.1.26.4
   H2O + a RNA-DNA hybrid <=> DNA + a nucleoside monophosphate  (intracellular)
   Genes: MetaCyc_GHXL_533_MONOMER or MetaCyc_GHXL_2890_MONOMER or MetaCyc_GHXL_3967_MONOMER

381. Deoxynucleoside triphosphate:DNA deoxynucleotidyltransferase, EC 2.7.7.31, 2.7.7.49, 2.7.7.7
   2'-deoxyribonucleoside triphosphate + DNA <=> diphosphate(3-) + DNA  (intracellular)
   Genes: MetaCyc_GHXL_1827_MONOMER or MetaCyc_GHXL_2341_MONOMER or MetaCyc_GHXL_3117_MONOMER or MetaCyc_GHXL_3200_MONOMER or MetaCyc_GHXL_4445_MONOMER or MetaCyc_GHXL_3092_MONOMER or MetaCyc_GHXL_4173_MONOMER or MetaCyc_GHXL_2_MONOMER or MetaCyc_GHXL_241_MONOMER or MetaCyc_GHXL_315_MONOMER or MetaCyc_GHXL_956_MONOMER or MetaCyc_GHXL_1125_MONOMER or MetaCyc_GHXL_2491_MONOMER or MetaCyc_GHXL_2495_MONOMER or MetaCyc_GHXL_2914_MONOMER or MetaCyc_GHXL_3165_MONOMER or MetaCyc_GHXL_3725_MONOMER or MetaCyc_GHXL_3968_MONOMER

382. MNXR36914_i, EC 3.2.2.23
   DNA + 2,6-diamino-5-formamido-4-hydroxypyrimidine <=> a DNA containing ring-opened 7-methylguanine + H2O  (intracellular)
   Genes: MetaCyc_GHXL_2756_MONOMER

383. MNXR61938_i, EC 6.5.1.2
   DNA + NAD(+) + (deoxynucleotides)(m) <=> AMP + beta-nicotinamide D-ribonucleotide + (deoxynucleotides)(m)  (intracellular)
   Genes: MetaCyc_GHXL_4120_MONOMER or MetaCyc_GHXL_3662_MONOMER

384. MNXR61937_i, EC 6.5.1.1
   diphosphate(3-) + AMP + deoxyribonucleotide <=> deoxyribonucleotide + ATP + (deoxynucleotides)(m)  (intracellular)
   Genes: MetaCyc_GHXL_4120_MONOMER

385. MNXR20434_i, EC 2.7.7.42
   ATP + a glutamine synthase <=> diphosphate(3-) + adenylyl-glutamine synthase  (intracellular)
   Genes: MetaCyc_GHXL_4110_MONOMER

386. MNXR62071_i, EC 2.7.7.19
   ATP + messenger RNA <=> diphosphate(3-) + messenger RNA  (intracellular)
   Genes: MetaCyc_GHXL_269_MONOMER or MetaCyc_GHXL_2481_MONOMER

387. MNXR63945_i, EC 3.1.7.2
   H(+) + diphosphate(3-) + GTP <=> H(+) + guanosine 3'-diphosphate 5'-triphosphate + H2O  (intracellular)
   Genes: MetaCyc_GHXL_938_MONOMER

388. MNXR61848_i, EC 6.2.1.16
   diphosphate(3-) + AMP + acetoacetyl-CoA <=> CoA + acetoacetate + ATP  (intracellular)
   Genes: MetaCyc_GHXL_2368_MONOMER

389. MNXR61623_i, EC 2.8.3.9
   acetoacetate + butanoyl-CoA <=> butyrate + acetoacetyl-CoA  (intracellular)

390. MNXR62395_i, EC 2.3.1.194
   H(+) + acetyl-CoA(4-) + malonyl-CoA <=> CoA + CO(2) + acetoacetyl-CoA  (intracellular)
   Genes: MetaCyc_GHXL_2368_MONOMER

391. MNXR61851_i, EC 2.3.1.9
   CoA + acetoacetyl-CoA <=> 2 acetyl-CoA(4-)  (intracellular)
   Genes: MetaCyc_GHXL_2155_MONOMER or MetaCyc_GHXL_3219_MONOMER

392. MNXR61853_i, EC 2.3.1.169
   CoA + a [methyl-Co(III) corrinoid Fe-S protein] + carbon monoxide <=> acetyl-CoA(4-) + a [Co(I) corrinoid Fe-S protein]  (intracellular)
   Genes: MetaCyc_GHXL_3789_MONOMER

393. MNXR22346_i, EC 3.1.2.-
   H2O + 3-[(3aS,4S,5R,7aS)-5-hydroxy-7a-methyl-1-oxo-octahydro-1H-inden-4-yl]-3-oxopropanoyl-CoA <=> H(+) + 3-[(3aS,4S,5R,7aS)-5-hydroxy-7a-methyl-1-oxo-octahydro-1H-indene-4-carboxylate + acetyl-CoA(4-)  (intracellular)

394. MNXR62627_i, EC 2.3.1.16
   CoA + 3-oxohexanoyl-CoA <=> acetyl-CoA(4-) + butanoyl-CoA  (intracellular)
   Genes: MetaCyc_GHXL_2786_MONOMER or MetaCyc_GHXL_3488_MONOMER or MetaCyc_GHXL_3493_MONOMER

395. MNXR22325_i, EC 2.3.1.16
   CoA + 3,22-dioxochol-4-en-24-oyl-CoA <=> acetyl-CoA(4-) + 3-oxo-23,24-bisnorchol-4-en-22-oyl-CoA  (intracellular)
   Genes: MetaCyc_GHXL_2786_MONOMER or MetaCyc_GHXL_3488_MONOMER or MetaCyc_GHXL_3493_MONOMER

396. MNXR61995_i, EC 2.3.1.16
   CoA + 3-oxo-fatty acyl-CoA(4-) <=> acetyl-CoA(4-) + a 2,3,4-saturated fatty acyl CoA  (intracellular)
   Genes: MetaCyc_GHXL_2786_MONOMER or MetaCyc_GHXL_3488_MONOMER or MetaCyc_GHXL_3493_MONOMER

397. MNXR61857_i, EC 1.3.8.-
   an oxidized electron-transfer flavoprotein + a 2,3,4-saturated fatty acyl CoA <=> a reduced electron-transfer flavoprotein + a trans-2-enoyl-CoA  (intracellular)
   Genes: MetaCyc_GHXL_3494_MONOMER

398. MNXR20180_i, EC 1.3.8.1
   crotonoyl-CoA(4-) + a reduced electron-transfer flavoprotein <=> an oxidized electron-transfer flavoprotein + butanoyl-CoA  (intracellular)

399. MNXR63112_i, EC 1.3.8.7
   an oxidized electron-transfer flavoprotein + decanoyl-CoA <=> a reduced electron-transfer flavoprotein + trans-dec-2-enoyl-CoA  (intracellular)
   Genes: MetaCyc_GHXL_3494_MONOMER

400. MNXR62459_i, EC 1.3.8.7
   an oxidized electron-transfer flavoprotein + a medium-chain 2,3,4-saturated fatty acyl CoA <=> a reduced electron-transfer flavoprotein + a medium-chain trans-2,3-dehydroacyl-CoA  (intracellular)
   Genes: MetaCyc_GHXL_3494_MONOMER

401. MNXR36760_i, EC 1.3.8.5
   an oxidized electron-transfer flavoprotein + 2-methylbutanoyl-CoA <=> a reduced electron-transfer flavoprotein + 2-methylbut-2-enoyl-CoA  (intracellular)

402. MNXR61470_i, EC 1.5.5.1
   a reduced electron-transfer flavoprotein + L-glutamine residue <=> an ubiquinol + an oxidized electron-transfer flavoprotein  (intracellular)
   Genes: MetaCyc_GHXL_3185_MONOMER

403. MNXR63940_i, EC 1.7.99.4
   nitrite + H2O + L-glutamine residue <=> an ubiquinol + nitrate  (intracellular)
   Genes: MetaCyc_GHXL_3942_MONOMER or MetaCyc_GHXL_3944_MONOMER

404. MNXR63984_i
   H(+) + an ubiquinol + (S)-1-pyrroline-5-carboxylate <=> L-proline + L-glutamine residue  (intracellular)
   Genes: MetaCyc_GHXL_2574_MONOMER

405. MNXR64189_i, EC 1.3.5.1
   succinate(2-) + L-glutamine residue <=> an ubiquinol + fumarate(2-)  (intracellular)
   Genes: MetaCyc_GHXL_2406_MONOMER or MetaCyc_GHXL_2408_MONOMER or MetaCyc_GHXL_2409_MONOMER

406. MNXR61961_i, EC 1.1.5.2
   beta-D-glucose + L-glutamine residue <=> an ubiquinol + D-glucono-1,5-lactone  (intracellular)

407. MNXR62045_i, EC 1.6.5.3
   5 H(+) + NADH(2-) + L-glutamine residue <=> 4 H(+) + an ubiquinol + NAD(+)  (intracellular)
   Genes: MetaCyc_GHXL_2004_MONOMER or MetaCyc_GHXL_3805_MONOMER or MetaCyc_GHXL_3806_MONOMER or MetaCyc_GHXL_3809_MONOMER or MetaCyc_GHXL_3811_MONOMER or MetaCyc_GHXL_3815_MONOMER or MetaCyc_GHXL_4474_MONOMER or MetaCyc_GHXL_4476_MONOMER or MetaCyc_GHXL_268_MONOMER

408. MNXR63912_i, EC 1.6.5.3, 1.6.5.9
   H(+) + NADH(2-) + L-glutamine residue <=> an ubiquinol + NAD(+)  (intracellular)
   Genes: MetaCyc_GHXL_3806_MONOMER or MetaCyc_GHXL_3809_MONOMER or MetaCyc_GHXL_3811_MONOMER or MetaCyc_GHXL_3815_MONOMER

409. MNXR63900_i, EC 1.1.5.3
   L-glutamine residue + sn-glycerol 3-phosphate(2-) <=> an ubiquinol + glycerone phosphate  (intracellular)

410. MNXR24110_i, EC 1.8.1.4
   H(+) + NADH(2-) + a [pyruvate dehydrogenase E2 protein] N6-lipoyl-L-lysine <=> a [pyruvate dehydrogenase E2 protein] N6-dihydrolipoyl-L-lysine + NAD(+)  (intracellular)

411. MNXR24111_i, EC 2.3.1.12
   CoA + a [pyruvate dehydrogenase E2 protein] N6-S-acetyldihydrolipoyl-L-lysine <=> a [pyruvate dehydrogenase E2 protein] N6-dihydrolipoyl-L-lysine + acetyl-CoA(4-)  (intracellular)

412. MNXR63113_i, EC 2.3.1.16
   CoA + 3-oxodecanoyl-CoA <=> acetyl-CoA(4-) + octanoyl-CoA(4-)  (intracellular)

413. MNXR21332_i, EC 2.3.1.16
   CoA + 4-hydroxybenzoyl-acetyl-CoA <=> acetyl-CoA(4-) + 4-hydroxybenzoyl-CoA(4-)  (intracellular)
   Genes: MetaCyc_GHXL_2786_MONOMER or MetaCyc_GHXL_3488_MONOMER or MetaCyc_GHXL_3493_MONOMER

414. MNXR55229_i
   3 H(+) + acetyl-CoA(4-) + 3-hydroxyadipyl-CoA <=> CoA + 2-[(1R,6S)-1,6-dihydroxycyclohexa-2,4-dien-1-yl]acetyl-coA + 2 H2O  (intracellular)
   Genes: MetaCyc_GHXL_1149_MONOMER or MetaCyc_GHXL_1253_MONOMER or MetaCyc_GHXL_3224_MONOMER or MetaCyc_GHXL_4370_MONOMER

415. MNXR63950_i, EC 2.3.1.16, 2.3.1.n11
   CoA + 3-oxo-5,6-dehydrosuberyl-CoA <=> acetyl-CoA(4-) + 2,3-dehydroadipyl-CoA  (intracellular)
   Genes: MetaCyc_GHXL_2786_MONOMER

416. MNXR63951_i, EC 4.2.1.17
   H2O + 2,3-dehydroadipyl-CoA <=> 3-hydroxyadipyl-CoA  (intracellular)
   Genes: MetaCyc_GHXL_1078_MONOMER or MetaCyc_GHXL_1149_MONOMER or MetaCyc_GHXL_1253_MONOMER or MetaCyc_GHXL_2397_MONOMER or MetaCyc_GHXL_2783_MONOMER or MetaCyc_GHXL_3224_MONOMER or MetaCyc_GHXL_4370_MONOMER

417. MNXR63213_i, EC 2.3.1.174
   CoA + 3-oxoadipyl-CoA(5-) <=> acetyl-CoA(4-) + succinyl-CoA  (intracellular)
   Genes: MetaCyc_GHXL_2786_MONOMER

418. MNXR64187_i, EC 6.2.1.5
   ADP + phosphate + succinyl-CoA <=> CoA + succinate(2-) + ATP  (intracellular)
   Genes: MetaCyc_GHXL_663_MONOMER or MetaCyc_GHXL_662_MONOMER

419. MNXR52112_i, EC 1.3.5.4
   succinate(2-) + a menaquinone <=> a menaquinol + fumarate(2-)  (intracellular)
   Genes: MetaCyc_GHXL_931_MONOMER or MetaCyc_GHXL_932_MONOMER

420. MNXR63934_i, EC 1.3.5.3
   protoporphyrinogen(2-) + 3 a menaquinone <=> 3 a menaquinol + Protoporphyrin  (intracellular)

421. MNXR52426_i, EC 1.7.5.1
   2 H(+) + nitrite + H2O + a menaquinone <=> 2 H(+) + nitrate + a menaquinol  (intracellular)
   Genes: MetaCyc_GHXL_3942_MONOMER

422. MNXR62553_i, EC 1.7.5.2
   H2O + dinitrogen oxide + a menaquinone <=> 2 nitric oxide + a menaquinol  (intracellular)
   Genes: MetaCyc_GHXL_2346_MONOMER

423. MNXR52452_i, EC 1.1.5.4
   a menaquinol + oxaloacetate <=> a menaquinone + (S)-malate  (intracellular)

424. MNXR63898_i, EC 1.12.99.6
   2 H(+) + H2 + a menaquinone <=> 2 H(+) + a menaquinol  (intracellular)
   Genes: MetaCyc_GHXL_745_MONOMER or MetaCyc_GHXL_1006_MONOMER or MetaCyc_GHXL_2305_MONOMER or MetaCyc_GHXL_2312_MONOMER or MetaCyc_GHXL_2313_MONOMER

425. MNXR22275_i, EC 1.7.9.-
   H2O + 2 an oxidized pseudoazurin + dinitrogen oxide <=> 2 H(+) + a reduced pseudoazurin + 2 nitric oxide  (intracellular)
   Genes: MetaCyc_GHXL_2346_MONOMER

426. MNXR62049_i, EC 1.9.6.1
   nitrite + ferricytochrome <=> nitrate + ferrocytochrome  (intracellular)
   Genes: MetaCyc_GHXL_3942_MONOMER

427. MNXR22505_i, EC 4.3.2.1
   L-canavanine + fumarate(2-) <=> canavaninosuccinate  (intracellular)
   Genes: MetaCyc_GHXL_798_MONOMER

428. MNXR20784_i, EC 6.3.4.5
   H(+) + canavaninosuccinate + diphosphate(3-) + AMP <=> O-ureidohomoserine + ATP + L-aspartate(1-)  (intracellular)
   Genes: MetaCyc_GHXL_3111_MONOMER

429. MNXR23556_i, EC 2.1.3.-
   carbamoyl phosphate(2-) + L-canaline <=> O-ureidohomoserine + phosphate  (intracellular)
   Genes: MetaCyc_GHXL_3112_MONOMER

430. MNXR64155_i, EC 2.8.3.5
   acetoacetate + succinyl-CoA <=> succinate(2-) + acetoacetyl-CoA  (intracellular)
   Genes: MetaCyc_GHXL_1902_MONOMER

431. MNXR64196_i, EC 2.3.1.117
   H2O + (S)-2,3,4,5-tetrahydrodipicolinate(2-) + succinyl-CoA <=> CoA + L-2-succinylamino-6-oxoheptanedioate(3-)  (intracellular)
   Genes: MetaCyc_GHXL_3669_MONOMER

432. TDPFUCACTRANS-RXN.c, EC 2.3.1.-, 2.3.1.210
   H(+) + CoA + dTDP-4-acetamido-4,6-dideoxy-D-galactose <=> dTDP-4-amino-4,6-dideoxy-D-galactose + acetyl-CoA(4-)  (intracellular)

433. dTDP-4-amino-4,6-dideoxy-D-galactose:2-oxoglutarate aminotransferase, EC 2.6.1.-, 2.6.1.59
   dTDP-4-amino-4,6-dideoxy-D-galactose + 2-oxoglutarate <=> dTDP-4-dehydro-6-deoxy-alpha-D-glucose + L-glutamate  (intracellular)
   Genes: MetaCyc_GHXL_70_MONOMER

434. L-Lysine:2-oxoglutarate 6-aminotransferase, EC 2.6.1.36
   2-oxoglutarate + L-lysinium(1+) <=> allysine zwitterion + L-glutamate  (intracellular)
   Genes: MetaCyc_GHXL_3113_MONOMER

435. MNXR62712_i, EC 2.6.1.-
   H(+) + 2-oxoglutarate + an aminated amine donor <=> L-glutamate + a deaminated amine donor  (intracellular)

436. MNXR63637_i, EC 2.6.1.-
   H(+) + an aminated amine donor + vanillin <=> vanillylamine + a deaminated amine donor  (intracellular)
   Genes: MetaCyc_GHXL_1908_MONOMER

437. MNXR63875_i, EC 6.4.1.2
   a biotinylated [BCCP dimer] + malonyl-CoA <=> a carboxylated-biotinylated [BCCP dimer] + acetyl-CoA(4-)  (intracellular)

438. MNXR2041_i, EC 6.2.1.2, 6.2.1.3
   diphosphate(3-) + AMP + octanoyl-CoA(4-) <=> CoA + ATP + octanoate  (intracellular)
   Genes: MetaCyc_GHXL_1077_MONOMER or MetaCyc_GHXL_1634_MONOMER

439. MNXR63877_i
   ATP + octanoate + lipoylprotein <=> diphosphate(3-) + AMP + a [lipoyl-carrier protein] N6-octanoyl-L-lysine  (intracellular)

440. MNXR63990_i, EC 2.8.1.8
   2 5'-deoxyadenosine + 2 L-methionine zwitterion + a [lipoyl-carrier protein] N6-lipoyl-L-lysine <=> 2 S-adenosyl-L-methionine + a [lipoyl-carrier protein] N6-octanoyl-L-lysine + 2 hydrogen sulfide  (intracellular)
   Genes: MetaCyc_GHXL_710_MONOMER

441. MNXR63989_i, EC 2.3.1.181
   an octanoyl-[acp] + lipoylprotein <=> a [lipoyl-carrier protein] N6-octanoyl-L-lysine + holo-[acyl-carrier protein]  (intracellular)
   Genes: MetaCyc_GHXL_709_MONOMER

442. MNXR64033_i, EC 2.3.1.41
   a cis-delta7-C26:1-[acp] + a malonyl-[acp] <=> a cis-delta9-3-oxo-C28:1-[acp] + CO(2) + holo-[acyl-carrier protein]  (intracellular)
   Genes: MetaCyc_GHXL_987_MONOMER or MetaCyc_GHXL_1542_MONOMER

443. MNXR64076_i, EC 2.3.1.179
   a cis,cis-delta15,27-C46:2-[acp] + a malonyl-[acp] <=> a cis,cis-delta17,29-3-oxo-C48:2-[acp] + CO(2) + holo-[acyl-carrier protein]  (intracellular)
   Genes: MetaCyc_GHXL_371_MONOMER

444. MNXR64010_i, EC 2.3.1.179
   a cis,cis-delta11,29-C48:2-[acp] + a malonyl-[acp] <=> a cis,cis-delta13,31-3-oxo-C50:2-[acp] + CO(2) + holo-[acyl-carrier protein]  (intracellular)
   Genes: MetaCyc_GHXL_371_MONOMER

445. MNXR64084_i, EC 2.3.1.41
   a cis-delta15-C34:1-[acp] + a malonyl-[acp] <=> a cis-delta17-3-oxo-C36:1-[acp] + CO(2) + holo-[acyl-carrier protein]  (intracellular)
   Genes: MetaCyc_GHXL_987_MONOMER or MetaCyc_GHXL_1542_MONOMER

446. MNXR64009_i, EC 2.3.1.41
   a cis-delta17-C36:1-[acp] + a malonyl-[acp] <=> a cis-delta19-3-oxo-C38:1-[acp] + CO(2) + holo-[acyl-carrier protein]  (intracellular)
   Genes: MetaCyc_GHXL_987_MONOMER or MetaCyc_GHXL_1542_MONOMER

447. MNXR64020_i, EC 2.3.1.41
   a cis-delta11-3-oxo-C30:1-[acp] + CO(2) + holo-[acyl-carrier protein] <=> a cis-delta9-C28:1-[acp] + a malonyl-[acp]  (intracellular)
   Genes: MetaCyc_GHXL_987_MONOMER or MetaCyc_GHXL_1542_MONOMER

448. MNXR64045_i, EC 2.3.1.41
   a cis-delta5-C24:1-[acp] + a malonyl-[acp] <=> a cis-delta7-3-oxo-C26:1-[acp] + CO(2) + holo-[acyl-carrier protein]  (intracellular)
   Genes: MetaCyc_GHXL_987_MONOMER or MetaCyc_GHXL_1542_MONOMER

449. MNXR37885_i, EC 2.3.1.41
   CO(2) + a 3-oxo-palmitoyl-[acp] + holo-[acyl-carrier protein] <=> a myristoyl-[acp] + a malonyl-[acp]  (intracellular)

450. MNXR63797_i, EC 2.3.1.41
   H(+) + a myristoyl-[acp] + malonyl-CoA <=> CoA + CO(2) + a 3-oxo-palmitoyl-[acp]  (intracellular)
   Genes: MetaCyc_GHXL_382_MONOMER or MetaCyc_GHXL_987_MONOMER or MetaCyc_GHXL_1542_MONOMER

451. MNXR61463_i, EC 1.2.4.4
   H(+) + 3-methyl-2-oxobutanoate + an [apo BCAA dehydrogenase E2 protein] N6-lipoyl-L-lysine <=> an [apo BCAA dehydrogenase E2 protein] N6-S-[2-methylpropanoyl]dihydrolipoyl-L-lysine + CO(2)  (intracellular)

452. MNXR19382_i, EC 2.3.1.168
   isobutyryl-CoA + an [apo BCAA dehydrogenase E2 protein] N6-dihydrolipoyl-L-lysine <=> an [apo BCAA dehydrogenase E2 protein] N6-S-[2-methylpropanoyl]dihydrolipoyl-L-lysine + CoA  (intracellular)

453. MNXR64034_i, EC 2.3.1.41
   a cis-delta11-C30:1-[acp] + a malonyl-[acp] <=> a cis-delta13-3-oxo-C32:1-[acp] + CO(2) + holo-[acyl-carrier protein]  (intracellular)
   Genes: MetaCyc_GHXL_987_MONOMER or MetaCyc_GHXL_1542_MONOMER

454. MNXR37202_i, EC 2.3.1.-
   (KDO)2-(palmitoleoyl-myristoyl)-lipid A + holo-[acyl-carrier protein] <=> a myristoyl-[acp] + (KDO)2-(palmitoleoyl)-lipid IVA  (intracellular)

455. MNXR23953_i, EC 1.3.1.9
   H(+) + NADH(2-) + a trans tetradec-2-enoyl-[acp] <=> a myristoyl-[acp] + NAD(+)  (intracellular)

456. MNXR37201_i, EC 2.3.1.-
   holo-[acyl-carrier protein] + Kdo2-lipid A(6-) <=> (KDO)2-(lauroyl)-lipid IVA + a myristoyl-[acp]  (intracellular)
   Genes: MetaCyc_GHXL_377_MONOMER or MetaCyc_GHXL_492_MONOMER

457. MNXR22918_i, EC 1.8.1.4
   H(+) + NADH(2-) + an [apo BCAA dehydrogenase E2 protein] N6-lipoyl-L-lysine <=> an [apo BCAA dehydrogenase E2 protein] N6-dihydrolipoyl-L-lysine + NAD(+)  (intracellular)

458. Dihydrolipoamide:NAD+ oxidoreductase, EC 1.8.1.4
   H(+) + NADH(2-) + lipoamide <=> (R)-dihydrolipoamide + NAD(+)  (intracellular)
   Genes: MetaCyc_GHXL_1848_MONOMER or MetaCyc_GHXL_2414_MONOMER or MetaCyc_GHXL_4294_MONOMER

459. MNXR22345_i, EC 1.1.1.35
   H(+) + NADH(2-) + 3-[(3aS,4S,5R,7aS)-5-hydroxy-7a-methyl-1-oxo-octahydro-1H-inden-4-yl]-3-oxopropanoyl-CoA <=> NAD(+) + 3-[(3aS,4S,5R,7aS)-5-hydroxy-7a-methyl-1-oxo-octahydro-1H-inden-4-yl]-3-hydroxypropanoyl-CoA  (intracellular)
   Genes: MetaCyc_GHXL_3489_MONOMER or MetaCyc_GHXL_3492_MONOMER